L-alanine degradation via dehydrogenase pathway in Cellulosimicrobium funkei

Class: Amino-acid degradation. Proteins placed by automatic annotation (unreviewed entries).

Sub-pathway: NH(3) and pyruvate from L-alanine
Step 1 of 1: alanine dehydrogenase (EC 1.4.1.1). Genes: SAMN05518682_1877 (A0A1N6REG1)
  L-alanine + NAD(+) + H2O = pyruvate + NH4(+) + NADH + H(+) [RHEA:18405]
